Biotin biosynthesis in Porphyridium purpureum

Class: Cofactor biosynthesis. Proteins placed by automatic annotation (unreviewed entries).

Other members. Genes: FVE85_3137 (A0A5J4YU62), FVE85_7538 (A0A5J4ZB19)
